Organism: Lysobacter enzymogenes M497-1, genome GCF_002355975.1 (Gammaproteobacteria); 2 of 3 orthologous groups of one pathway present.

- ThrB, Homoserine kinase (COG0083; EC 2.7.1.39): LEN_RS20355 (WP_096380414.1, 325 aa)
- ThrC, Threonine synthase (COG0498; EC 4.2.3.1): LEN_RS20360 (WP_096380417.1, 435 aa)
Not found in this genome: SrkA (COG2334)

Pathway or system: Threonine biosynthesis.
